Pathway: Cysteine and methionine metabolism - Enterococcus innesii
KEGG pathway eie00270
Organism: Enterococcus innesii (Prokaryotes > Bacteria > Bacilli > Enterococcus)
The steps and any description are KEGG's general ones. This genome's genes are matched to them by orthology.
Class: Metabolism > Amino acid metabolism

## Cysteine biosynthesis, serine => cysteine (module M00021, complete in this genome)
(1) L-Serine <=> O-Acetyl-L-serine. L-Serine + Acetyl-CoA <=> O-Acetyl-L-serine + CoA (R00586, EC 2.3.1.30). Catalysed by serine O-acetyltransferase: cysE (ENLAB_18560).
(2) O-Acetyl-L-serine + Hydrogen sulfide => L-Cysteine. O-Acetyl-L-serine + Hydrogen sulfide <=> L-Cysteine + Acetate (R00897, EC 2.5.1.47). Catalysed by cysteine synthase: cysK_1 (ENLAB_00800), cysK_2 (ENLAB_02690).

## Methionine biosynthesis, aspartate => homoserine => methionine (module M00017, partly present)
(1) L-Aspartate => 4-Phospho-L-aspartate. ATP + L-Aspartate <=> ADP + 4-Phospho-L-aspartate (R00480, EC 2.7.2.4). Catalysed by aspartate kinase: lysC (ENLAB_24660).
(2) 4-Phospho-L-aspartate => L-Aspartate 4-semialdehyde. L-Aspartate 4-semialdehyde + Orthophosphate + NADP+ <=> 4-Phospho-L-aspartate + NADPH + H+ (R02291, EC 1.2.1.11). Catalysed by aspartate-semialdehyde dehydrogenase: asd (ENLAB_11720).
(3) L-Aspartate 4-semialdehyde <=> L-Homoserine. L-Homoserine + NAD+ <=> L-Aspartate 4-semialdehyde + NADH + H+ (R01773, EC 1.1.1.3). Catalysed by homoserine dehydrogenase: thrA (ENLAB_03830). Alternatively: L-Homoserine + NADP+ <=> L-Aspartate 4-semialdehyde + NADPH + H+ (R01775, EC 1.1.1.3). Catalysed by homoserine dehydrogenase: thrA.
(4) L-Homoserine <=> O-Succinyl-L-homoserine. Succinyl-CoA + L-Homoserine <=> CoA + O-Succinyl-L-homoserine (R01777, EC 2.3.1.46). Catalysed by homoserine O-succinyltransferase/O-acetyltransferase: metA (ENLAB_06710).
(5) O-Succinyl-L-homoserine => L-Cystathionine. O-Succinyl-L-homoserine + L-Cysteine <=> L-Cystathionine + Succinate (R03260, EC 2.5.1.48). Catalysed by cystathionine gamma-synthase: metC_2 (ENLAB_06690).
(6) From the product of step 3: L-Homoserine => O-Phospho-L-homoserine. ATP + L-Homoserine <=> ADP + O-Phospho-L-homoserine (R01771, EC 2.7.1.39). Catalysed by homoserine kinase: thrB (ENLAB_03810).
(7) O-Phospho-L-homoserine => L-Cystathionine. Reaction R13363. No gene is listed for this step.
(8) L-Cystathionine => L-Homocysteine. L-Cystathionine + H2O <=> L-Homocysteine + Ammonia + Pyruvate (R01286, EC 4.4.1.13). Catalysed by cysteine-S-conjugate beta-lyase: metC_1 (ENLAB_02680); cysteine-S-conjugate beta-lyase: patB_1 (ENLAB_06700), patB_2 (ENLAB_24470).
(9) L-Homocysteine => L-Methionine. Reaction R00946 or R04405. No gene is listed for this step.

## Cysteine biosynthesis, methionine => cysteine (module M00609, partly present)
(1) L-Methionine => S-Adenosyl-L-methionine. Orthophosphate + Diphosphate + S-Adenosyl-L-methionine <=> ATP + L-Methionine + H2O (R00177, EC 2.5.1.6). Catalysed by S-adenosylmethionine synthetase: metK (ENLAB_15090).
(2) S-Adenosyl-L-methionine <=> S-Adenosyl-L-homocysteine (R10404, EC 2.1.1.-). Catalysed by putative AdoMet-dependent methyltransferase: yrrT (ENLAB_02670).
(3) S-Adenosyl-L-homocysteine => S-Ribosyl-L-homocysteine. S-Adenosyl-L-homocysteine + H2O <=> S-Ribosyl-L-homocysteine + Adenine (R00194, EC 3.2.2.9). Catalysed by adenosylhomocysteine nucleosidase: ENLAB_13640.
(4) S-Ribosyl-L-homocysteine => L-Homocysteine. S-Ribosyl-L-homocysteine <=> (S)-4,5-Dihydroxypentane-2,3-dione + L-Homocysteine (R01291, EC 4.4.1.21). Catalysed by S-ribosylhomocysteine lyase: luxS (ENLAB_02660).
(5) L-Homocysteine => L-Cystathionine. Reaction R10305. No gene is listed for this step.
(6) L-Cystathionine <=> L-Cysteine. Reaction R01001. No gene is listed for this step.

## Further reactions
* 5'-Methylthioadenosine => 5-Methylthio-D-ribose. 5'-Methylthioadenosine + H2O <=> Adenine + 5-Methylthio-D-ribose (R01401, EC 3.2.2.9). Catalysed by adenosylhomocysteine nucleosidase: ENLAB_13640.
* S-Adenosyl-L-methionine => S-Adenosyl-L-homocysteine. S-Adenosyl-L-methionine + DNA cytosine <=> S-Adenosyl-L-homocysteine + 5-Methylcytosine in DNA (R04858, EC 2.1.1.37). Catalysed by DNA (cytosine-5)-methyltransferase 1: ENLAB_14560, ENLAB_17250, ENLAB_33370.
* Methanethiol => L-Methionine. O-Acetyl-L-homoserine + Methanethiol <=> L-Methionine + Acetate (R00651, EC 2.5.1.49). Catalysed by O-acetylhomoserine (thiol)-lyase: metY (ENLAB_31430).
* L-Homoserine => O-Acetyl-L-homoserine. Acetyl-CoA + L-Homoserine <=> CoA + O-Acetyl-L-homoserine (R01776, EC 2.3.1.31). Catalysed by homoserine O-succinyltransferase/O-acetyltransferase: metA.
* O-Acetyl-L-homoserine => L-Homocysteine. O-Acetyl-L-homoserine + Hydrogen sulfide <=> L-Homocysteine + Acetate (R01287, EC 2.5.1.49). Catalysed by O-acetylhomoserine (thiol)-lyase: metY.
* O-Acetyl-L-homoserine => L-Homocysteine. O-Acetyl-L-homoserine + Thiosulfate + Thioredoxin + H+ <=> L-Homocysteine + Sulfite + Thioredoxin disulfide + Acetate (R02026). Catalysed by cystathionine gamma-synthase: metC_2; O-acetylhomoserine (thiol)-lyase: metY.
* O-Acetyl-L-homoserine => L-Cystathionine. O-Acetyl-L-homoserine + L-Cysteine <=> L-Cystathionine + Acetate (R03217, EC 2.5.1.48). Catalysed by cystathionine gamma-synthase: metC_2.
* O-Succinyl-L-homoserine => 2-Oxobutanoate. O-Succinyl-L-homoserine + H2O <=> 2-Oxobutanoate + Succinate + Ammonia (R00999, EC 2.5.1.48). Catalysed by cystathionine gamma-synthase: metC_2.
* 2-Oxobutanoate <=> (S)-2-Aminobutanoate. (S)-2-Aminobutanoate + 2-Oxoglutarate <=> 2-Oxobutanoate + L-Glutamate (R10991, EC 2.6.1.42). Catalysed by branched-chain amino acid aminotransferase: ilvE (ENLAB_30210).
* O-Succinyl-L-homoserine => L-Homocysteine. O-Succinyl-L-homoserine + Hydrogen sulfide <=> L-Homocysteine + Succinate (R01288, EC 2.5.1.48). Catalysed by cystathionine gamma-synthase: metC_2.
* L-Cysteine <=> Pyruvate. L-Cysteine + H2O <=> Hydrogen sulfide + Pyruvate + Ammonia (R00782, EC 4.4.1.13). Catalysed by cysteine-S-conjugate beta-lyase: metC_1; cysteine-S-conjugate beta-lyase: patB_1, patB_2.
* Mercaptopyruvate => 3-Mercaptolactate. 3-Mercaptolactate + NAD+ <=> Mercaptopyruvate + NADH + H+ (R03104, EC 1.1.1.27). Catalysed by L-lactate dehydrogenase: ldh (ENLAB_15220), ENLAB_25580.
* L-Cystine => Thiocysteine. L-Cystine + H2O <=> Pyruvate + Ammonia + Thiocysteine (R02408, EC 4.4.1.13). Catalysed by cysteine-S-conjugate beta-lyase: metC_1; cysteine-S-conjugate beta-lyase: patB_1, patB_2.
* L-Serine => Dehydroalanine. L-Serine <=> Dehydroalanine + H2O (R00590, EC 4.3.1.17). Catalysed by L-serine dehydratase: sdaA_1 (ENLAB_30140), sdaA_2 (ENLAB_30150).
* O-Phospho-L-serine <=> 3-Phosphonooxypyruvate. O-Phospho-L-serine + 2-Oxoglutarate <=> 3-Phosphonooxypyruvate + L-Glutamate (R04173, EC 2.6.1.52). Catalysed by phosphoserine aminotransferase: serC (ENLAB_11790).
* 3-Phosphonooxypyruvate <=> 3-Phospho-D-glycerate. 3-Phospho-D-glycerate + NAD+ <=> 3-Phosphonooxypyruvate + NADH + H+ (R01513, EC 1.1.1.95). Catalysed by D-3-phosphoglycerate dehydrogenase / 2-oxoglutarate reductase: ENLAB_09530, serA (ENLAB_11780).
* O-Phospho-L-serine => L-Cysteine. O-Phospho-L-serine + Hydrogen sulfide <=> L-Cysteine + Orthophosphate (R07274, EC 2.5.1.47). Catalysed by cysteine synthase: cysK_1, cysK_2.
* L-Methionine S-oxide => L-Methionine. L-Methionine + Thioredoxin disulfide + H2O <=> L-Methionine S-oxide + Thioredoxin (R02025, EC 1.8.4.14). Catalysed by L-methionine (R)-S-oxide reductase: ENLAB_27210.

## Modules complete in this genome
* Cysteine biosynthesis, serine => cysteine (M00021)
